UDP-N-acetyl-alpha-D-glucosamine biosynthesis in Rhodomicrobium udaipurense

Class: Nucleotide-sugar biosynthesis. Proteins placed by automatic annotation (unreviewed entries).

Sub-pathway: UDP-N-acetyl-alpha-D-glucosamine from N-acetyl-alpha-D-glucosamine 1-phosphate
Step 1 of 1: UDP-N-acetylglucosamine diphosphorylase (EC 2.7.7.23); glucosamine-1-phosphate N-acetyltransferase (EC 2.3.1.157). Genes: glmU (JDN41_03340, A0A8I1GF55)
  N-acetyl-alpha-D-glucosamine 1-phosphate + UTP + H(+) = UDP-N-acetyl-alpha-D-glucosamine + diphosphate [RHEA:13509]
  alpha-D-glucosamine 1-phosphate + acetyl-CoA = N-acetyl-alpha-D-glucosamine 1-phosphate + CoA + H(+) [RHEA:13725]
